Organism: Paenactinomyces guangxiensis. Proteins placed by automatic annotation (unreviewed entries).

Sub-pathway: L-glutamate 5-semialdehyde from L-glutamate
Step 1 of 2: glutamate 5-kinase (EC 2.7.2.11). Genes: proB (H1191_18010, A0A7W2AAD9)
  L-glutamate + ATP = L-glutamyl 5-phosphate + ADP [RHEA:14877]
Step 2 of 2: glutamate-5-semialdehyde dehydrogenase (EC 1.2.1.41). Genes: proA (H1191_18015, A0A7W2AAR8)
  L-glutamate 5-semialdehyde + phosphate + NADP(+) = L-glutamyl 5-phosphate + NADPH + H(+) [RHEA:19541]

Sub-pathway: L-glutamate 5-semialdehyde from L-ornithine
Step 1 of 1: ornithine aminotransferase (EC 2.6.1.13). Genes: rocD (H1191_01980, A0A7W2A7S0)
  a 2-oxocarboxylate + L-ornithine = L-glutamate 5-semialdehyde + an L-alpha-amino acid [RHEA:13877]

Sub-pathway: L-proline from L-glutamate 5-semialdehyde
Step 1 of 1: pyrroline-5-carboxylate reductase (EC 1.5.1.2). Genes: proC (H1191_01970, A0A7W2A677)
  L-proline + NAD(+) = (S)-1-pyrroline-5-carboxylate + NADH + 2 H(+) [RHEA:14105]
  L-proline + NADP(+) = (S)-1-pyrroline-5-carboxylate + NADPH + 2 H(+) [RHEA:14109]
Step 1 of 1: pyrroline-5-carboxylate reductase (EC 1.5.1.2). Genes: proC (H1191_14235, A0A7W1WTC5)
  L-proline + NADP(+) = (S)-1-pyrroline-5-carboxylate + NADPH + 2 H(+) [RHEA:14109]
  L-proline + NAD(+) = (S)-1-pyrroline-5-carboxylate + NADH + 2 H(+) [RHEA:14105]

Pathway: L-proline biosynthesis (amino-acid biosynthesis) in Paenactinomyces guangxiensis.
